Organism: Homo sapiens
Evidence: text mining, prediction, high-throughput screens or automatic expansion of pathway diagrams; not curated as such by hand

Text-mined or predicted regulation:
1. Transcription factors without a cited paper, each regulates transcription of [this gene product]: CEBPA, STAT1 [JASPAR, PAZAR, DoRothEA confidence C]; CTCF, ESR1, FOXA1, FOXP1, GATA2, GATA3, HNF4A, TAL1, TFAP2C [PAZAR, DoRothEA confidence D]; RAD21 [ENCODE-proximal]

Intercellular roles and location: intracellular

Target: FSIP2
Identifier: Q5CZC0
Protein name: Fibrous sheath-interacting protein 2